Amino acid metabolism > biosynthesis > shikimate family > phenylalanine and tyrosine > arogenate dehydratase (ADT)
Phyllostachys edulis, MapMan bin assignment (PLAZA 5.0)

Identifier: 4.1.5.2.4
Parent bin: Amino acid metabolism > biosynthesis > shikimate family > phenylalanine and tyrosine

Genes assigned to this bin (25):
PH02Gene00100, PH02Gene00931, PH02Gene01793, PH02Gene04291, PH02Gene05886, PH02Gene06158, PH02Gene10349, PH02Gene11510, PH02Gene14387, PH02Gene15861, PH02Gene19017, PH02Gene21279, PH02Gene21577, PH02Gene21921, PH02Gene23357, PH02Gene26268, PH02Gene33575, PH02Gene36538, PH02Gene37120, PH02Gene37398, PH02Gene37894, PH02Gene38246, PH02Gene40066, PH02Gene44530, PH02Gene49829
